Organism: Saccharum spontaneum
Source: MapMan bin assignment (PLAZA 5.0)

Genes assigned to this bin (7):
Sspon.04G0015280-1A, Sspon.04G0015280-1P, Sspon.04G0015280-2B, Sspon.04G0015280-2P, Sspon.08G0015400-2B, Sspon.08G0015410-2D, Sspon.08G0026360-1C

MapMan bin: Vesicle trafficking > Golgi-ER retrograde trafficking > Coat protein I (COPI) coatomer machinery > coat protein complex > subunit beta2
Identifier: 22.2.1.1.2
Parent bin: Vesicle trafficking > Golgi-ER retrograde trafficking > Coat protein I (COPI) coatomer machinery > coat protein complex
